Glyoxylate cycle in Altericroceibacterium spongiae

Class: Carbohydrate metabolism. Proteins placed by automatic annotation (unreviewed entries).

Sub-pathway: (S)-malate from isocitrate
Step 2 of 2: malate synthase (EC 2.3.3.9). Genes: glcB (D6851_04320, A0A420EP52)
  glyoxylate + acetyl-CoA + H2O = (S)-malate + CoA + H(+) [RHEA:18181]
